One subsystem of Shewanella_hanedai_NWS_MAG_00004__testmultiplegenomes_RAST_fbamodel_SEED_model (TheMEMOLab/SalmonMicrobialGenomeAtlas_SMGA), a genome-scale metabolic model of Shewanella hanedai: 5 reactions and 3 genes.
The model file names no subsystems; reactions are grouped by the subsystem or pathway that their identifiers have in BiGG, VMH, KEGG or MetaCyc, so a group may be only a fragment of its pathway.

reaction | equation | compartment | EC | gene rule | PMID
5 demethylubiquinone 8 methyltransferase | S-Adenosyl-L-methionine + 2-Octaprenyl-3-methyl-5-hydroxy-6-methoxy-1,4-benzoquinol <-> S-Adenosyl-homocysteine + H+ + Ubiquinol-8 | cytosol_0 | 2.1.1.64 | Shewanella_hanedai_NWS_MAG_00004__testmultiplegenomes.RAST.CDS.343 | -
2-Octaprenyl-6-methoxy-benzoquinol methylase | S-Adenosyl-L-methionine + 2-Octaprenyl-6-methoxy-1,4-benzoquinol <-> S-Adenosyl-homocysteine + H+ + 2-Octaprenyl3-methyl-6-methoxy- 1,4-benzoquinol | cytosol_0 | 2.1.1.201 | Shewanella_hanedai_NWS_MAG_00004__testmultiplegenomes.RAST.CDS.2259 | -
S-adenosylmethione:2-demthylmenaquinole methyltransferase (menaquinone 8) | S-Adenosyl-L-methionine + 2-Demethylmenaquinol 8 <-> S-Adenosyl-homocysteine + H+ + Menaquinol 8 | cytosol_0 | 2.1.1.163 | Shewanella_hanedai_NWS_MAG_00004__testmultiplegenomes.RAST.CDS.2259 | -
GTP 7,8-8,9-dihydrolase | H2O + GTP -> Formate + H+ + 7,8-Dihydroneopterin 3'-triphosphate | cytosol_0 | 3.5.4.16 | Shewanella_hanedai_NWS_MAG_00004__testmultiplegenomes.RAST.CDS.2158 | -
1,4-dihydroxy-2-naphthoate octaprenyltransferase | Farnesylfarnesylgeraniol + 1-4-Dihydroxy-2-naphthoate -> CO2 + PPi + 2-Demethylmenaquinol 8 | cytosol_0 | 2.5.1.74 | unknown gene | -

Subsystem: superpathway of chorismate metabolism